Alanine, aspartate and glutamate metabolism - Sedimenticola thiotaurini
KEGG pathway seds00250
Organism: Sedimenticola thiotaurini (Prokaryotes > Bacteria > other Gammaproteobacteria > Sedimenticola)
The steps and any description are KEGG's general ones. This genome's genes are matched to them by orthology.
Class: Metabolism > Amino acid metabolism

GABA (gamma-Aminobutyrate) shunt (module M00027, partly present)
1) L-Glutamate => 4-Aminobutanoate. L-Glutamate <=> 4-Aminobutanoate + CO2 (R00261, EC 4.1.1.15). Catalysed by glutamate decarboxylase: AAY24_00955.
2) 4-Aminobutanoate <=> Succinate semialdehyde. Reaction R01648 or R10178. No gene is listed for this step.
3) Succinate semialdehyde => Succinate. Succinate semialdehyde + NAD+ + H2O <=> Succinate + NADH + H+ (R00713, EC 1.2.1.16). Catalysed by succinate-semialdehyde dehydrogenase / glutarate-semialdehyde dehydrogenase: gabD (AAY24_02355). Alternatively: Succinate semialdehyde + NADP+ + H2O <=> Succinate + NADPH + H+ (R00714, EC 1.2.1.16, 1.2.1.79). Catalysed by succinate-semialdehyde dehydrogenase / glutarate-semialdehyde dehydrogenase: gabD.

Further reactions
- L-Glutamate <=> Ammonia + 2-Oxoglutarate. L-Glutamate + NAD+ + H2O <=> 2-Oxoglutarate + Ammonia + NADH + H+ (R00243, EC 1.4.1.2). Catalysed by glutamate dehydrogenase: AAY24_06460.
- L-Glutamate <=> Ammonia + 2-Oxoglutarate. L-Glutamate + NADP+ + H2O <=> 2-Oxoglutarate + Ammonia + NADPH + H+ (R00248, EC 1.4.1.13, 1.4.1.4). Catalysed by glutamate dehydrogenase (NADP+): AAY24_10060; glutamate synthase (NADPH) large chain: AAY24_13395; glutamate synthase (NADPH) small chain: gltD (AAY24_13400).
- L-Glutamine + 2-Oxoglutarate => L-Glutamate. 2 L-Glutamate + NADP+ <=> L-Glutamine + 2-Oxoglutarate + NADPH + H+ (R00114, EC 1.4.1.13). Catalysed by glutamate synthase (NADPH) large chain: AAY24_13395; glutamate synthase (NADPH) small chain: gltD.
- L-Glutamate => L-Glutamine. ATP + L-Glutamate + Ammonia <=> ADP + Orthophosphate + L-Glutamine (R00253, EC 6.3.1.2). Catalysed by glutamine synthetase: glnA (AAY24_12850).
- L-Glutamine => Ammonia + L-Glutamate. L-Glutamine + H2O <=> L-Glutamate + Ammonia (R00256, EC 6.3.5.5). Catalysed by carbamoyl-phosphate synthase large subunit: carB (AAY24_08325); carbamoyl-phosphate synthase small subunit: AAY24_08330.
- L-Glutamine => Carbamoyl phosphate. 2 ATP + L-Glutamine + HCO3- + H2O <=> 2 ADP + Orthophosphate + L-Glutamate + Carbamoyl phosphate (R00575, EC 6.3.5.5). Catalysed by carbamoyl-phosphate synthase large subunit: carB; carbamoyl-phosphate synthase small subunit: AAY24_08330.
- 2-Oxoglutaramate => 2-Oxoglutarate. 2-Oxoglutaramate + H2O <=> 2-Oxoglutarate + Ammonia (R00269, EC 3.5.1.3). Catalysed by omega-amidase: AAY24_01380.
- L-Glutamine => D-Glucosamine 6-phosphate. L-Glutamine + D-Fructose 6-phosphate <=> L-Glutamate + D-Glucosamine 6-phosphate (R00768, EC 2.6.1.16). Catalysed by glutamine---fructose-6-phosphate transaminase (isomerizing): AAY24_13120.
- L-Glutamine => 5-Phosphoribosylamine. 5-Phosphoribosylamine + Diphosphate + L-Glutamate <=> L-Glutamine + 5-Phospho-alpha-D-ribose 1-diphosphate + H2O (R01072, EC 2.4.2.14). Catalysed by amidophosphoribosyltransferase: AAY24_06060.
- (S)-1-Pyrroline-5-carboxylate <=> L-Glutamate. (S)-1-Pyrroline-5-carboxylate + NAD+ + 2 H2O <=> L-Glutamate + NADH + H+ (R00707, EC 1.2.1.88). Catalysed by RHH-type transcriptional regulator, proline utilization regulon repressor / proline dehydrogenase / delta 1-pyrroline-5-carboxylate dehydrogenase: AAY24_02695.
- (S)-1-Pyrroline-5-carboxylate <=> L-Glutamate. (S)-1-Pyrroline-5-carboxylate + NADP+ + 2 H2O <=> L-Glutamate + NADPH + H+ (R00708, EC 1.2.1.88). Catalysed by RHH-type transcriptional regulator, proline utilization regulon repressor / proline dehydrogenase / delta 1-pyrroline-5-carboxylate dehydrogenase: AAY24_02695.
- Pyruvate => L-Alanine. L-Alanine + NAD+ + H2O <=> Pyruvate + Ammonia + NADH + H+ (R00396, EC 1.4.1.1). Catalysed by alanine dehydrogenase: AAY24_17540.
- L-Alanine => Pyruvate. L-Alanine + Glyoxylate <=> Pyruvate + Glycine (R00369, EC 2.6.1.44). Catalysed by alanine-glyoxylate transaminase / serine-glyoxylate transaminase / serine-pyruvate transaminase: AAY24_10820.
- 2-Oxosuccinamate => Oxaloacetate. 2-Oxosuccinamate + H2O <=> Oxaloacetate + Ammonia (R00348, EC 3.5.1.3). Catalysed by omega-amidase: AAY24_01380.
- L-Aspartate => Oxaloacetate. L-Aspartate + H2O + Oxygen <=> Oxaloacetate + Ammonia + Hydrogen peroxide (R00357, EC 1.4.3.16). Catalysed by L-aspartate oxidase: AAY24_04050.
- L-Asparagine => L-Aspartate. L-Asparagine + H2O <=> L-Aspartate + Ammonia (R00485, EC 3.5.1.1). Catalysed by L-asparaginase: AAY24_05850.
- L-Aspartate <=> L-Asparagine. ATP + L-Aspartate + L-Glutamine + H2O <=> AMP + Diphosphate + L-Asparagine + L-Glutamate (R00578, EC 6.3.5.4). Catalysed by asparagine synthase (glutamine-hydrolysing): AAY24_00675, AAY24_04305, AAY24_04340, AAY24_15765, AAY24_18050.
- L-Aspartate => N6-(1,2-Dicarboxyethyl)-AMP. GTP + IMP + L-Aspartate <=> GDP + Orthophosphate + N6-(1,2-Dicarboxyethyl)-AMP (R01135, EC 6.3.4.4). Catalysed by adenylosuccinate synthase: AAY24_05185.
- N6-(1,2-Dicarboxyethyl)-AMP => Fumarate. N6-(1,2-Dicarboxyethyl)-AMP <=> Fumarate + AMP (R01083, EC 4.3.2.2). Catalysed by adenylosuccinate lyase: AAY24_04675.
- L-Aspartate => N-Carbamoyl-L-aspartate. Carbamoyl phosphate + L-Aspartate <=> Orthophosphate + N-Carbamoyl-L-aspartate (R01397, EC 2.1.3.2). Catalysed by aspartate carbamoyltransferase catalytic subunit: AAY24_09780.
- L-Aspartate => N-(L-Arginino)succinate. ATP + L-Citrulline + L-Aspartate <=> AMP + Diphosphate + N-(L-Arginino)succinate (R01954, EC 6.3.4.5). Catalysed by argininosuccinate synthase: AAY24_15835.
- N-(L-Arginino)succinate => Fumarate. N-(L-Arginino)succinate <=> Fumarate + L-Arginine (R01086, EC 4.3.2.1). Catalysed by argininosuccinate lyase: AAY24_12650.
